IMP biosynthesis via salvage pathway in Mycobacterium seoulense

Class: Purine metabolism. Proteins placed by automatic annotation (unreviewed entries).

Sub-pathway: IMP from hypoxanthine
Step 1 of 1: hypoxanthine phosphoribosyltransferase (EC 2.4.2.8). Genes: hpt (MSEO_35260, A0A7I7P2C4)
  GMP + diphosphate = guanine + 5-phospho-alpha-D-ribose 1-diphosphate [RHEA:25424]
  IMP + diphosphate = hypoxanthine + 5-phospho-alpha-D-ribose 1-diphosphate [RHEA:17973]
